Pathway: Quorum sensing - Pseudomonas bijieensis
KEGG pathway pbz02024
Organism: Pseudomonas bijieensis (Prokaryotes > Bacteria > other Gammaproteobacteria > Pseudomonas)
Genes are placed on KEGG's reference pathway by orthology. The organism may not use every step.
Class: Cellular Processes > Cellular community - prokaryotes

Interactions and regulation (reference wiring, genes placed by orthology)
- GN234_01470 [qseC]/GN234_09350 [qseC] activates GN234_01465 [qseB]/GN234_09355 [qseB] and GN234_09790 [kdpE] by phosphorylation.
- crp/GN234_17220 [crp] induces expression of GN234_18190 [zur].

Genes
- hfq (GN234_15335): RNA chaperone Hfq [K03666]
- GN234_00305: anthranilate synthase component I family protein [K01657; EC 4.1.3.27]
- GN234_21165: anthranilate synthase component I [K01657; EC 4.1.3.27]
- GN234_00300: aminodeoxychorismate/anthranilate synthase component II [K01658; EC 4.1.3.27]
- GN234_21175: aminodeoxychorismate/anthranilate synthase component II [K01658; EC 4.1.3.27]
- GN234_07185: 3-deoxy-7-phosphoheptulonate synthase [K01626; EC 2.5.1.54]
- GN234_09615: 3-deoxy-7-phosphoheptulonate synthase class II [K01626; EC 2.5.1.54]
- GN234_09695: 3-deoxy-7-phosphoheptulonate synthase [K01626; EC 2.5.1.54]
- GN234_01470: two-component sensor histidine kinase [K07645; EC 2.7.13.3]
- GN234_09350: two-component sensor histidine kinase [K07645; EC 2.7.13.3]
- GN234_01465: response regulator [K07666]
- GN234_09355: response regulator [K07666]
- GN234_09790: response regulator [K07667]
- GN234_03330: extracellular solute-binding protein [K02055]
- GN234_04390: ABC transporter substrate-binding protein [K02055]
- GN234_04685: ABC transporter substrate-binding protein [K02055]
- GN234_06855: extracellular solute-binding protein [K02055]
- GN234_08095: ABC transporter substrate-binding protein [K02055]
- GN234_12875: ABC transporter substrate-binding protein [K02055]
- GN234_21135: ABC transporter substrate-binding protein [K02055]
- GN234_24480: ABC transporter substrate-binding protein [K02055]
- GN234_26060: extracellular solute-binding protein [K02055]
- GN234_03335: ABC transporter permease [K02053]
- GN234_03340: ABC transporter permease subunit [K02053]
- GN234_04400: ABC transporter permease [K02053]
- GN234_08075: ABC transporter permease [K02053]
- GN234_12890: ABC transporter permease [K02053]
- GN234_24490: ABC transporter permease [K02053]
- GN234_26045: ABC transporter permease [K02053]
- GN234_04395: ABC transporter permease [K02054]
- GN234_08070: ABC transporter permease [K02054]
- GN234_12885: ABC transporter permease [K02054]
- GN234_21140: ABC transporter permease [K02054]
- GN234_24485: ABC transporter permease [K02054]
- GN234_26050: ABC transporter permease subunit [K02054]
- GN234_03345: ABC transporter ATP-binding protein [K02052]
- GN234_04405: ABC transporter ATP-binding protein [K02052]
- GN234_08065: ABC transporter ATP-binding protein [K02052]
- GN234_12880: ABC transporter ATP-binding protein [K02052]
- GN234_21130: ABC transporter ATP-binding protein [K02052]
- GN234_24495: ABC transporter ATP-binding protein [K02052]
- GN234_26040: ABC transporter ATP-binding protein [K02052]
- GN234_00080: transporter substrate-binding domain-containing protein [K01999]
- GN234_00345: ABC transporter substrate-binding protein [K01999]
- GN234_00350: ABC transporter substrate-binding protein [K01999]
- GN234_11960: branched-chain amino acid ABC transporter substrate-binding protein [K01999]
- GN234_15180: branched-chain amino acid ABC transporter substrate-binding protein [K01999]
- GN234_00335: branched-chain amino acid ABC transporter permease [K01997]
- GN234_01900: branched-chain amino acid ABC transporter permease [K01997]
- livH (GN234_11965): high-affinity branched-chain amino acid ABC transporter permease LivH [K01997]
- GN234_15175: branched-chain amino acid ABC transporter permease LivH [K01997]
- GN234_00340: branched-chain amino acid ABC transporter permease [K01998]
- GN234_01905: branched-chain amino acid ABC transporter permease [K01998]
- GN234_11970: high-affinity branched-chain amino acid ABC transporter permease LivM [K01998]
- livM (GN234_15170): high-affinity branched-chain amino acid ABC transporter permease LivM [K01998]
- GN234_00330: ABC transporter ATP-binding protein [K01995]
- GN234_01895: ABC transporter ATP-binding protein [K01995]
- GN234_11975: ABC transporter ATP-binding protein [K01995]
- GN234_15165: ATP-binding cassette domain-containing protein [K01995]
- GN234_00355: ABC transporter ATP-binding protein [K01996]
- GN234_11980: ABC transporter ATP-binding protein [K01996]
- GN234_15160: ABC transporter ATP-binding protein [K01996]
- GN234_06325: hypothetical protein [K20276]
- GN234_01140: acyl--CoA ligase [K01897; EC 6.2.1.3]
- GN234_11730: long-chain fatty acid--CoA ligase [K01897; EC 6.2.1.3]
- GN234_17220: Crp/Fnr family transcriptional regulator [K10914]
- crp (GN234_21195): cAMP-activated global transcriptional regulator CRP [K10914]
- GN234_18190: transcriptional repressor [K09823]
- ribA (GN234_21720): GTP cyclohydrolase II [K01497; EC 3.5.4.25]
- ribD (GN234_21680): bifunctional diaminohydroxyphosphoribosylaminopyrimidine deaminase/5-amino-6-(5-phosphoribosylamino)uracil reductase RibD [K11752; EC 3.5.4.26, 1.1.1.193]
- GN234_07815: DMT family transporter [K09936]
- GN234_07820: DMT family transporter [K09936]
- GN234_02225: efflux transporter outer membrane subunit [K18139]
- adeC (GN234_11505): AdeC/AdeK/OprM family multidrug efflux complex outer membrane factor [K18139]
- GN234_23930: efflux transporter outer membrane subunit [K18139]
- GN234_28350: efflux transporter outer membrane subunit [K18139]
- GN234_28655: efflux transporter outer membrane subunit [K18139]
- GN234_06770: ABC transporter substrate-binding protein [K02035]
- GN234_13440: ABC transporter substrate-binding protein [K02035]
- GN234_14250: ABC transporter substrate-binding protein [K02035]
- GN234_14425: ABC transporter substrate-binding protein [K02035]
- GN234_29420: ABC transporter substrate-binding protein [K02035]
- GN234_06765: ABC transporter permease [K02033]
- GN234_07140: ABC transporter permease [K02033]
- GN234_13435: ABC transporter permease [K02033]
- GN234_14255: ABC transporter permease [K02033]
- GN234_14405: ABC transporter permease [K02033]
- GN234_29425: ABC transporter permease [K02033]
- GN234_06760: ABC transporter permease [K02034]
- GN234_07145: ABC transporter permease [K02034]
- GN234_13430: ABC transporter permease [K02034]
- GN234_14260: ABC transporter permease [K02034]
- GN234_14410: ABC transporter permease [K02034]
- GN234_29430: ABC transporter permease [K02034]
- GN234_06755: ABC transporter ATP-binding protein [K02031]
- GN234_07125: ABC transporter ATP-binding protein [K02031]
- GN234_13425: ABC transporter ATP-binding protein [K02031]
- GN234_14265: ABC transporter ATP-binding protein [K02031]
- GN234_14415: ABC transporter ATP-binding protein [K02031]
- GN234_29435: ABC transporter ATP-binding protein [K02031]
- GN234_07130: ATP-binding cassette domain-containing protein [K02032]
- GN234_13420: ABC transporter ATP-binding protein [K02032]
- GN234_14270: ATP-binding cassette domain-containing protein [K02032]
- GN234_14420: ABC transporter ATP-binding protein [K02032]
- yidC (GN234_18360): membrane protein insertase YidC [K03217]
- secE (GN234_21325): preprotein translocase subunit SecE [K03073]
- secG (GN234_14015): preprotein translocase subunit SecG [K03075]
- secY (GN234_21490): preprotein translocase subunit SecY [K03076]
- yajC (GN234_13245): preprotein translocase subunit YajC [K03210]
- secA (GN234_24665): preprotein translocase subunit SecA [K03070; EC 7.4.2.8]
- ftsY (GN234_20075): signal recognition particle-docking protein FtsY [K03110]
- secB (GN234_16350): protein-export chaperone SecB [K03071]
- ffh (GN234_12990): signal recognition particle protein [K03106; EC 3.6.5.4]
